Fatty acid biosynthesis - Lachnoanaerobaculum gingivalis
KEGG pathway lgg00061
Organism: Lachnoanaerobaculum gingivalis (Prokaryotes > Bacteria > Clostridia > Lachnoanaerobaculum)
The steps and any description are KEGG's general ones. This genome's genes are matched to them by orthology.
Class: Metabolism > Lipid metabolism

## Fatty acid biosynthesis, elongation (module M00083, complete in this genome)
1. Acetyl-[acyl-carrier protein] + Malonyl-[acyl-carrier protein] => Acetoacetyl-[acp]. Acetyl-[acyl-carrier protein] + Malonyl-[acyl-carrier protein] <=> Acetoacetyl-[acp] + CO2 + Acyl-carrier protein (R04355, EC 2.3.1.179). Catalysed by 3-oxoacyl-[acyl-carrier-protein] synthase II: fabF (QJR73_11315).
2. Acetoacetyl-[acp] <=> (3R)-3-Hydroxybutanoyl-[acyl-carrier protein]. (3R)-3-Hydroxybutanoyl-[acyl-carrier protein] + NADP+ <=> Acetoacetyl-[acp] + NADPH + H+ (R04533, EC 1.1.1.100). Catalysed by 3-oxoacyl-[acyl-carrier protein] reductase: fabG (QJR73_06840), fabG (QJR73_11320).
3. (3R)-3-Hydroxybutanoyl-[acyl-carrier protein] <=> But-2-enoyl-[acyl-carrier protein]. (3R)-3-Hydroxybutanoyl-[acyl-carrier protein] <=> But-2-enoyl-[acyl-carrier protein] + H2O (R04428, EC 4.2.1.59). Catalysed by 3-hydroxyacyl-[acyl-carrier-protein] dehydratase: fabZ (QJR73_11305).
4. But-2-enoyl-[acyl-carrier protein] <=> Butyryl-[acp]. Butyryl-[acp] + NAD+ <=> But-2-enoyl-[acyl-carrier protein] + NADH + H+ (R04429, EC 1.3.1.9). Catalysed by enoyl-[acyl-carrier protein] reductase II: fabK (QJR73_11330).
5. Butyryl-[acp] + Malonyl-[acyl-carrier protein] => 3-Oxohexanoyl-[acp]. Butyryl-[acp] + Malonyl-[acyl-carrier protein] <=> 3-Oxohexanoyl-[acp] + CO2 + Acyl-carrier protein (R04952, EC 2.3.1.179). Catalysed by 3-oxoacyl-[acyl-carrier-protein] synthase II: fabF.
6. 3-Oxohexanoyl-[acp] <=> (3R)-3-Hydroxyhexanoyl-[acyl-carrier protein]. (3R)-3-Hydroxyhexanoyl-[acyl-carrier protein] + NADP+ <=> 3-Oxohexanoyl-[acp] + NADPH + H+ (R04953, EC 1.1.1.100). Catalysed by 3-oxoacyl-[acyl-carrier protein] reductase: fabG.
7. (3R)-3-Hydroxyhexanoyl-[acyl-carrier protein] <=> trans-Hex-2-enoyl-[acp]. (3R)-3-Hydroxyhexanoyl-[acyl-carrier protein] <=> trans-Hex-2-enoyl-[acp] + H2O (R04954, EC 4.2.1.59). Catalysed by 3-hydroxyacyl-[acyl-carrier-protein] dehydratase: fabZ.
8. trans-Hex-2-enoyl-[acp] <=> Hexanoyl-[acp]. Hexanoyl-[acp] + NAD+ <=> trans-Hex-2-enoyl-[acp] + NADH + H+ (R04955, EC 1.3.1.9). Catalysed by enoyl-[acyl-carrier protein] reductase II: fabK.
9. Hexanoyl-[acp] + Malonyl-[acyl-carrier protein] => 3-Oxooctanoyl-[acp]. Hexanoyl-[acp] + Malonyl-[acyl-carrier protein] <=> 3-Oxooctanoyl-[acp] + CO2 + Acyl-carrier protein (R04957, EC 2.3.1.179). Catalysed by 3-oxoacyl-[acyl-carrier-protein] synthase II: fabF.
10. 3-Oxooctanoyl-[acp] <=> (3R)-3-Hydroxyoctanoyl-[acyl-carrier protein]. (3R)-3-Hydroxyoctanoyl-[acyl-carrier protein] + NADP+ <=> 3-Oxooctanoyl-[acp] + NADPH + H+ (R04536, EC 1.1.1.100). Catalysed by 3-oxoacyl-[acyl-carrier protein] reductase: fabG.
11. (3R)-3-Hydroxyoctanoyl-[acyl-carrier protein] <=> trans-Oct-2-enoyl-[acp]. (3R)-3-Hydroxyoctanoyl-[acyl-carrier protein] <=> trans-Oct-2-enoyl-[acp] + H2O (R04537, EC 4.2.1.59). Catalysed by 3-hydroxyacyl-[acyl-carrier-protein] dehydratase: fabZ.
12. trans-Oct-2-enoyl-[acp] <=> Octanoyl-[acp]. Octanoyl-[acp] + NAD+ <=> trans-Oct-2-enoyl-[acp] + NADH + H+ (R04958, EC 1.3.1.9). Catalysed by enoyl-[acyl-carrier protein] reductase II: fabK.
13. Octanoyl-[acp] + Malonyl-[acyl-carrier protein] => 3-Oxodecanoyl-[acp]. Octanoyl-[acp] + Malonyl-[acyl-carrier protein] <=> 3-Oxodecanoyl-[acp] + CO2 + Acyl-carrier protein (R04960, EC 2.3.1.179). Catalysed by 3-oxoacyl-[acyl-carrier-protein] synthase II: fabF.
14. 3-Oxodecanoyl-[acp] <=> (3R)-3-Hydroxydecanoyl-[acyl-carrier protein]. (3R)-3-Hydroxydecanoyl-[acyl-carrier protein] + NADP+ <=> 3-Oxodecanoyl-[acp] + NADPH (R04534, EC 1.1.1.100). Catalysed by 3-oxoacyl-[acyl-carrier protein] reductase: fabG.
15. (3R)-3-Hydroxydecanoyl-[acyl-carrier protein] <=> trans-Dec-2-enoyl-[acp]. (3R)-3-Hydroxydecanoyl-[acyl-carrier protein] <=> trans-Dec-2-enoyl-[acp] + H2O (R04535, EC 4.2.1.59). Catalysed by 3-hydroxyacyl-[acyl-carrier-protein] dehydratase: fabZ.
16. trans-Dec-2-enoyl-[acp] <=> Decanoyl-[acp]. Decanoyl-[acp] + NAD+ <=> trans-Dec-2-enoyl-[acp] + NADH + H+ (R04961, EC 1.3.1.9). Catalysed by enoyl-[acyl-carrier protein] reductase II: fabK.
17. Decanoyl-[acp] + Malonyl-[acyl-carrier protein] => 3-Oxododecanoyl-[acp]. Decanoyl-[acp] + Malonyl-[acyl-carrier protein] <=> 3-Oxododecanoyl-[acp] + CO2 + Acyl-carrier protein (R04963, EC 2.3.1.179). Catalysed by 3-oxoacyl-[acyl-carrier-protein] synthase II: fabF.
18. 3-Oxododecanoyl-[acp] <=> (3R)-3-Hydroxydodecanoyl-[acyl-carrier protein]. (3R)-3-Hydroxydodecanoyl-[acyl-carrier protein] + NADP+ <=> 3-Oxododecanoyl-[acp] + NADPH + H+ (R04964, EC 1.1.1.100). Catalysed by 3-oxoacyl-[acyl-carrier protein] reductase: fabG.
19. (3R)-3-Hydroxydodecanoyl-[acyl-carrier protein] <=> trans-Dodec-2-enoyl-[acp]. (3R)-3-Hydroxydodecanoyl-[acyl-carrier protein] <=> trans-Dodec-2-enoyl-[acp] + H2O (R04965, EC 4.2.1.59). Catalysed by 3-hydroxyacyl-[acyl-carrier-protein] dehydratase: fabZ.
20. trans-Dodec-2-enoyl-[acp] <=> Dodecanoyl-[acyl-carrier protein]. Dodecanoyl-[acyl-carrier protein] + NAD+ <=> trans-Dodec-2-enoyl-[acp] + NADH + H+ (R04724, EC 1.3.1.9). Catalysed by enoyl-[acyl-carrier protein] reductase II: fabK.
21. Dodecanoyl-[acyl-carrier protein] + Malonyl-[acyl-carrier protein] => 3-Oxotetradecanoyl-[acp]. Dodecanoyl-[acyl-carrier protein] + Malonyl-[acyl-carrier protein] <=> 3-Oxotetradecanoyl-[acp] + CO2 + Acyl-carrier protein (R04726, EC 2.3.1.179). Catalysed by 3-oxoacyl-[acyl-carrier-protein] synthase II: fabF.
22. 3-Oxotetradecanoyl-[acp] <=> (3R)-3-Hydroxytetradecanoyl-[acyl-carrier protein]. (3R)-3-Hydroxytetradecanoyl-[acyl-carrier protein] + NADP+ <=> 3-Oxotetradecanoyl-[acp] + NADPH + H+ (R04566, EC 1.1.1.100). Catalysed by 3-oxoacyl-[acyl-carrier protein] reductase: fabG.
23. (3R)-3-Hydroxytetradecanoyl-[acyl-carrier protein] <=> trans-Tetradec-2-enoyl-[acp]. (3R)-3-Hydroxytetradecanoyl-[acyl-carrier protein] <=> trans-Tetradec-2-enoyl-[acp] + H2O (R04568, EC 4.2.1.59). Catalysed by 3-hydroxyacyl-[acyl-carrier-protein] dehydratase: fabZ.
24. trans-Tetradec-2-enoyl-[acp] <=> Tetradecanoyl-[acp]. Tetradecanoyl-[acp] + NAD+ <=> trans-Tetradec-2-enoyl-[acp] + NADH + H+ (R04966, EC 1.3.1.9). Catalysed by enoyl-[acyl-carrier protein] reductase II: fabK.
25. Tetradecanoyl-[acp] + Malonyl-[acyl-carrier protein] => 3-Oxohexadecanoyl-[acp]. Tetradecanoyl-[acp] + Malonyl-[acyl-carrier protein] <=> 3-Oxohexadecanoyl-[acp] + CO2 + Acyl-carrier protein (R04968, EC 2.3.1.179). Catalysed by 3-oxoacyl-[acyl-carrier-protein] synthase II: fabF.
26. 3-Oxohexadecanoyl-[acp] <=> (3R)-3-Hydroxypalmitoyl-[acyl-carrier protein]. (3R)-3-Hydroxypalmitoyl-[acyl-carrier protein] + NADP+ <=> 3-Oxohexadecanoyl-[acp] + NADPH + H+ (R04543, EC 1.1.1.100). Catalysed by 3-oxoacyl-[acyl-carrier protein] reductase: fabG.
27. (3R)-3-Hydroxypalmitoyl-[acyl-carrier protein] <=> trans-Hexadec-2-enoyl-[acp]. (3R)-3-Hydroxypalmitoyl-[acyl-carrier protein] <=> trans-Hexadec-2-enoyl-[acp] + H2O (R04544, EC 4.2.1.59). Catalysed by 3-hydroxyacyl-[acyl-carrier-protein] dehydratase: fabZ.
28. trans-Hexadec-2-enoyl-[acp] <=> Hexadecanoyl-[acp]. Hexadecanoyl-[acp] + NAD+ <=> trans-Hexadec-2-enoyl-[acp] + NADH + H+ (R04969, EC 1.3.1.9). Catalysed by enoyl-[acyl-carrier protein] reductase II: fabK.

## Fatty acid biosynthesis, initiation (module M00082, partly present)
1. Acetyl-CoA <=> Malonyl-CoA. ATP + Acetyl-CoA + HCO3- <=> ADP + Orthophosphate + Malonyl-CoA (R00742, EC 6.4.1.2). Catalysed by acetyl-CoA carboxylase, biotin carboxylase subunit: QJR73_11300; acetyl-CoA carboxylase biotin carboxyl carrier protein: accB (QJR73_11310).
2. Malonyl-CoA => Malonyl-[acyl-carrier protein]. Malonyl-CoA + Acyl-carrier protein <=> CoA + Malonyl-[acyl-carrier protein] (R01626, EC 2.3.1.39). Catalysed by [acyl-carrier-protein] S-malonyltransferase: fabD (QJR73_11325).
3. From the substrate of step 1: Acetyl-CoA => Acetyl-[acyl-carrier protein]. Reaction R01624. No gene is listed for this step.
4. Acetyl-[acyl-carrier protein] + Malonyl-[acyl-carrier protein] => Acetoacetyl-[acp]. Reaction R04355 (fabF), as in step 1 of module M00083.
Alternative to steps 3-4: Acetyl-CoA + Malonyl-[acyl-carrier protein] => Acetoacetyl-[acp]. Acetyl-CoA + Malonyl-[acyl-carrier protein] <=> Acetoacetyl-[acp] + CoA + CO2 (R10707, EC 2.3.1.180). Catalysed by 3-oxoacyl-[acyl-carrier-protein] synthase III: QJR73_11340.

## Further reactions
Acyl-[acyl-carrier protein] + Malonyl-[acyl-carrier protein] => 3-Oxoacyl-[acyl-carrier protein]. Acyl-[acyl-carrier protein] + Malonyl-[acyl-carrier protein] <=> 3-Oxoacyl-[acyl-carrier protein] + CO2 + Acyl-carrier protein (R02768, EC 2.3.1.179). Catalysed by 3-oxoacyl-[acyl-carrier-protein] synthase II: fabF.
3-Oxoacyl-[acyl-carrier protein] <=> (3R)-3-Hydroxyacyl-[acyl-carrier protein]. (3R)-3-Hydroxyacyl-[acyl-carrier protein] + NADP+ <=> 3-Oxoacyl-[acyl-carrier protein] + NADPH + H+ (R02767, EC 1.1.1.100). Catalysed by 3-oxoacyl-[acyl-carrier protein] reductase: fabG.
(3R)-3-Hydroxyacyl-[acyl-carrier protein] <=> trans-2,3-Dehydroacyl-[acyl-carrier protein]. (3R)-3-Hydroxyacyl-[acyl-carrier protein] <=> trans-2,3-Dehydroacyl-[acyl-carrier protein] + H2O (R10208, EC 4.2.1.59). Catalysed by 3-hydroxyacyl-[acyl-carrier-protein] dehydratase: fabZ.
trans-2,3-Dehydroacyl-[acyl-carrier protein] <=> Acyl-[acyl-carrier protein]. Acyl-[acyl-carrier protein] + NAD+ <=> trans-2,3-Dehydroacyl-[acyl-carrier protein] + NADH + H+ (R01403, EC 1.3.1.9). Catalysed by enoyl-[acyl-carrier protein] reductase II: fabK.
Hexadecanoyl-[acp] + Malonyl-[acyl-carrier protein] => 3-Oxostearoyl-[acp]. Hexadecanoyl-[acp] + Malonyl-[acyl-carrier protein] <=> 3-Oxostearoyl-[acp] + Acyl-carrier protein + CO2 (R07762, EC 2.3.1.179). Catalysed by 3-oxoacyl-[acyl-carrier-protein] synthase II: fabF.
3-Oxostearoyl-[acp] <=> (3R)-3-Hydroxyoctadecanoyl-[acyl-carrier protein]. 3-Oxostearoyl-[acp] + NADPH + H+ <=> (3R)-3-Hydroxyoctadecanoyl-[acyl-carrier protein] + NADP+ (R07763, EC 1.1.1.100). Catalysed by 3-oxoacyl-[acyl-carrier protein] reductase: fabG.
(3R)-3-Hydroxyoctadecanoyl-[acyl-carrier protein] <=> (2E)-Octadecenoyl-[acp]. (3R)-3-Hydroxyoctadecanoyl-[acyl-carrier protein] <=> (2E)-Octadecenoyl-[acp] + H2O (R07764, EC 2.3.1.-, 4.2.1.-). Catalysed by 3-hydroxyacyl-[acyl-carrier-protein] dehydratase: fabZ.
(2E)-Octadecenoyl-[acp] <=> Octadecanoyl-[acyl-carrier protein]. (2E)-Octadecenoyl-[acp] + NADH + H+ <=> Octadecanoyl-[acyl-carrier protein] + NAD+ (R07765, EC 1.3.1.9). Catalysed by enoyl-[acyl-carrier protein] reductase II: fabK.

## Other genes on the map
acpP (QJR73_08030): acyl carrier protein [K02078]
acpP (QJR73_11335): acyl carrier protein [K02078]

## Modules complete in this genome
Fatty acid biosynthesis, elongation (M00083)
